Organism: Streptococcus downei MFe28. Proteins placed by automatic annotation (unreviewed entries).

Sub-pathway: IMP from hypoxanthine
Step 1 of 1: hypoxanthine phosphoribosyltransferase (EC 2.4.2.8). Genes: hpt (NCTC11391_00384, A0A380JBN8)
  GMP + diphosphate = guanine + 5-phospho-alpha-D-ribose 1-diphosphate [RHEA:25424]
  IMP + diphosphate = hypoxanthine + 5-phospho-alpha-D-ribose 1-diphosphate [RHEA:17973]

Pathway: IMP biosynthesis via salvage pathway (purine metabolism) in Streptococcus downei MFe28.
